Organism: Granulicella rosea. Proteins placed by automatic annotation (unreviewed entries).

Member. Genes: SAMN05421770_10226 (A0A239GPJ7)
  C-terminal L-cysteinyl-[HypE protein] + carbamoyl phosphate + ATP + H2O = C-terminal S-carboxamide-L-cysteinyl-[HypE protein] + AMP + phosphate + diphosphate + H(+) [RHEA:55636]

Pathway: [NiFe] hydrogenase maturation (protein modification) in Granulicella rosea.
